Proline degradation in Christiangramia forsetii KT0803

Genome GCF_000060345.1 (Bacteroidota); 2 of 2 orthologous groups present.

- AdhE, Succinate-semialdehyde dehydrogenase (COG1012; EC 1.2.1.16): GFO_RS01890 (WP_011708318.1, 547 aa), GFO_RS03490 (WP_011708649.1, 527 aa), GFO_RS04485 (WP_011708851.1, 460 aa), GFO_RS04530 (WP_011708860.1, 468 aa), GFO_RS07095 (WP_011709398.1, 450 aa), GFO_RS10190 (WP_011710035.1, 451 aa), GFO_RS16045 (WP_011711242.1, 517 aa)
- PutA, Proline dehydrogenase (COG0506; EC 1.5.5.2): GFO_RS07000 (WP_011709378.1, 399 aa)
